Peptidoglycan biosynthesis in Photobacterium marinum

Class: Cell wall biogenesis. Proteins placed by automatic annotation (unreviewed entries).

Member: D-alanine--D-alanine ligase (EC 6.3.2.4). Genes: ddl (C942_02080, L8JC56), ddl (C942_00858, L8JEF4)
  2 D-alanine + ATP = D-alanyl-D-alanine + ADP + phosphate + H(+) [RHEA:11224]
Member: UDP-N-acetylmuramate dehydrogenase (EC 1.3.1.98). Genes: murB (C942_04040, L8J4P2)
  UDP-N-acetyl-alpha-D-muramate + NADP(+) = UDP-N-acetyl-3-O-(1-carboxyvinyl)-alpha-D-glucosamine + NADPH + H(+) [RHEA:12248]
Member: glutamate racemase (EC 5.1.1.3). Genes: murI (C942_03991, L8J6V0)
  L-glutamate = D-glutamate [RHEA:12813]
Member: UDP-N-acetylmuramoyl-L-alanine--D-glutamate ligase (EC 6.3.2.9). Genes: murD (C942_04816, L8JC33)
  UDP-N-acetyl-alpha-D-muramoyl-L-alanine + D-glutamate + ATP = UDP-N-acetyl-alpha-D-muramoyl-L-alanyl-D-glutamate + ADP + phosphate + H(+) [RHEA:16429]
Member: UDP-N-acetylglucosamine 1-carboxyvinyltransferase (EC 2.5.1.7). Genes: murA (C942_04792, L8JG01)
  phosphoenolpyruvate + UDP-N-acetyl-alpha-D-glucosamine = UDP-N-acetyl-3-O-(1-carboxyvinyl)-alpha-D-glucosamine + phosphate [RHEA:18681]
Member: UDP-N-acetylmuramate--L-alanine ligase (EC 6.3.2.8). Genes: murC (C942_04819, L8JFV1)
  UDP-N-acetyl-alpha-D-muramate + L-alanine + ATP = UDP-N-acetyl-alpha-D-muramoyl-L-alanine + ADP + phosphate + H(+) [RHEA:23372]
Member: UDP-N-acetylmuramoyl-L-alanyl-D-glutamate--2,6-diaminopimelate ligase (EC 6.3.2.13). Genes: murE (C942_04813, L8JDP4)
  UDP-N-acetyl-alpha-D-muramoyl-L-alanyl-D-glutamate + meso-2,6-diaminopimelate + ATP = UDP-N-acetyl-alpha-D-muramoyl-L-alanyl-gamma-D-glutamyl-meso-2,6-diaminopimelate + ADP + phosphate + H(+) [RHEA:23676]
Member: peptidoglycan glycosyltransferase (EC 2.4.99.28). Genes: C942_03021 (L8J8Z2), mrdB (C942_02619, L8JA74), C942_04866 (L8JC62), ftsW (C942_04817, L8JG25), C942_04561 (L8JHE5)
  [GlcNAc-(1->4)-Mur2Ac(oyl-L-Ala-gamma-D-Glu-L-Lys-D-Ala-D-Ala)](n)-di-trans,octa-cis-undecaprenyl diphosphate + beta-D-GlcNAc-(1->4)-Mur2Ac(oyl-L-Ala-gamma-D-Glu-L-Lys-D-Ala-D-Ala)-di-trans,octa-cis-undecaprenyl diphosphate = [GlcNAc-(1->4)-Mur2Ac(oyl-L-Ala-gamma-D-Glu-L-Lys-D-Ala-D-Ala)](n+1)-di-trans,octa-cis-undecaprenyl diphosphate + di-trans,octa-cis-undecaprenyl diphosphate + H(+) [RHEA:23708]
Member: UDP-N-acetylmuramoyl-tripeptide--D-alanyl-D-alanine ligase (EC 6.3.2.10). Genes: murF (C942_04814, L8JFU6)
  D-alanyl-D-alanine + UDP-N-acetyl-alpha-D-muramoyl-L-alanyl-gamma-D-glutamyl-meso-2,6-diaminopimelate + ATP = UDP-N-acetyl-alpha-D-muramoyl-L-alanyl-gamma-D-glutamyl-meso-2,6-diaminopimeloyl-D-alanyl-D-alanine + ADP + phosphate + H(+) [RHEA:28374]
Member: phospho-N-acetylmuramoyl-pentapeptide-transferase (EC 2.7.8.13). Genes: mraY (C942_04815, L8JC18)
  UDP-N-acetyl-alpha-D-muramoyl-L-alanyl-gamma-D-glutamyl-meso-2,6-diaminopimeloyl-D-alanyl-D-alanine + di-trans,octa-cis-undecaprenyl phosphate = di-trans,octa-cis-undecaprenyl diphospho-N-acetyl-alpha-D-muramoyl-L-alanyl-D-glutamyl-meso-2,6-diaminopimeloyl-D-alanyl-D-alanine + UMP [RHEA:28386]
Member: undecaprenyldiphospho-muramoylpentapeptide beta-N-acetylglucosaminyltransferase (EC 2.4.1.227). Genes: murG (C942_04818, L8JDP9)
  di-trans,octa-cis-undecaprenyl diphospho-N-acetyl-alpha-D-muramoyl-L-alanyl-D-glutamyl-meso-2,6-diaminopimeloyl-D-alanyl-D-alanine + UDP-N-acetyl-alpha-D-glucosamine = di-trans,octa-cis-undecaprenyl diphospho-[N-acetyl-alpha-D-glucosaminyl-(1->4)]-N-acetyl-alpha-D-muramoyl-L-alanyl-D-glutamyl-meso-2,6-diaminopimeloyl-D-alanyl-D-alanine + UDP + H(+) [RHEA:31227]
Other members. Genes: C942_03610 (L8J5W8), C942_02617 (L8J676), C942_02890 (L8J817), mrdA (C942_02620, L8J848), C942_00728 (L8J9U1), C942_00997 (L8JB62), murJ (C942_00375, L8JFA7), C942_01511 (L8JFD9), ftsI (C942_04812, L8JG20), C942_00180 (L8JKB7)
